244447 (GEMsforTrophicLevels): Formation and hydrolysis of cholesterol esters (part 1 of 2)
Organism: Cynoglossus semilaevis
179 reactions and 7 genes.

1. HMR_3537
   cholesterol-ester plasma pool -> 0.0001 cholesterol-ester-10,13,16,19-docosa + 0.0001 cholesterol-ester-10,13,16-docosa + 0.0001 cholesterol-ester-10-hepta + 0.0001 cholesterol-ester-11,14,17-eico + 0.0001 cholesterol-ester-11,14-eicosa + 0.0001 cholesterol-ester-11-docose + 0.0001 cholesterol-ester-11-eico + 0.0001 cholesterol-ester-12,15,18,21-tetracosa + 0.0001 cholesterol-ester-13,16,19-doco + 0.0001 cholesterol-ester-13,16-docosa + 0.0001 cholesterol-ester-13-docose + 0.0001 cholesterol-ester-13-eicose + 0.0001 cholesterol-ester-13-octade + 0.0001 cholesterol-ester-15-tetra + 0.0041 cholesterol-ester-4,7,10,13,16,19-doco + 0.0001 cholesterol-ester-4,7,10,13,16-docosa + 0.0071 cholesterol-ester-5,8,11,14,17-eico + 0.0001 cholesterol-ester-5,8,11-eico + 0.0001 cholesterol-ester-5-tetra + 0.0001 cholesterol-ester-6,9,12,15,18,21-tetra + 0.0001 cholesterol-ester-6,9,12,15,18-tetraco + 0.0001 cholesterol-ester-6,9,12,15-octa + 0.0001 cholesterol-ester-6,9-octa + 0.0001 cholesterol-ester-7,10,13,16,19-docosa + 0.0001 cholesterol-ester-7,10,13,16-docosa + 0.0406 cholesterol-ester-7-hexa + 0.0001 cholesterol-ester-7-octade + 0.0001 cholesterol-ester-7-tetrade + 0.0001 cholesterol-ester-8,11,14,17-eico + 0.0001 cholesterol-ester-8,11-eico + 0.0001 cholesterol-ester-9,12,15,18,21-tetra + 0.0001 cholesterol-ester-9,12,15,18-tetraco + 0.0001 cholesterol-ester-9-eicose + 0.0001 cholesterol-ester-9-heptade + 0.0001 cholesterol-ester-9-octa + 0.0001 cholesterol-ester-9-tetrade + 0.0518 cholesterol-ester-arach + 0.0001 cholesterol-ester-cis-vac + 0.005 cholesterol-ester-dihomo-gamma + 0.0001 cholesterol-ester-docosa + 0.0001 cholesterol-ester-eico + 0.0001 cholesterol-ester-gamma-lin + 0.0001 cholesterol-ester-heneico + 0.0001 cholesterol-ester-hepta + 0.0001 cholesterol-ester-hexacosa + 0.0001 cholesterol-ester-hexecose + 0.0001 cholesterol-ester-laur + 0.5254 cholesterol-ester-lin + 0.0061 cholesterol-ester-linolen + 0.0081 cholesterol-ester-myrist + 0.0001 cholesterol-ester-nanode + 0.1958 cholesterol-ester-ol + 0.138 cholesterol-ester-palm + 0.0001 cholesterol-ester-palmn + 0.0001 cholesterol-ester-penta + 0.0132 cholesterol-ester-stea + 0.0001 cholesterol-ester-tetraco + 0.0001 cholesterol-ester-trico + 0.0001 cholesterol-ester-tridec  (lysosome)

2. HMR_3584, EC 3.1.1.13
   cholesterol-ester-10,13,16,19-docosa + H2O -> 10,13,16,19-docosatetraenoic acid + cholesterol + H+  (lysosome)
   Genes: cel.2 or LOC103389307 or lipf or LOC103397968 or ENSCSEG00000017404

3. HMR_3596, EC 3.1.1.13
   cholesterol-ester-10,13,16-docosa + H2O -> 10,13,16-docosatriynoic acid + cholesterol + H+  (lysosome)
   Genes: cel.2 or LOC103389307 or lipf or LOC103397968 or ENSCSEG00000017404

4. HMR_3549, EC 3.1.1.13
   cholesterol-ester-10-hepta + H2O -> (10Z)-heptadecenoic acid + cholesterol + H+  (lysosome)
   Genes: cel.2 or LOC103389307 or lipf or LOC103397968 or ENSCSEG00000017404

5. HMR_3582, EC 3.1.1.13
   cholesterol-ester-11,14,17-eico + H2O -> (11Z,14Z,17Z)-eicosatrienoic acid + cholesterol + H+  (lysosome)
   Genes: cel.2 or LOC103389307 or lipf or LOC103397968 or ENSCSEG00000017404

6. HMR_3594, EC 3.1.1.13
   cholesterol-ester-11,14-eicosa + H2O -> (11Z,14Z)-eicosadienoic acid + cholesterol + H+  (lysosome)
   Genes: cel.2 or LOC103389307 or lipf or LOC103397968 or ENSCSEG00000017404

7. HMR_3568, EC 3.1.1.13
   cholesterol-ester-11-docose + H2O -> cholesterol + cis-cetoleic acid + H+  (lysosome)
   Genes: cel.2 or LOC103389307 or lipf or LOC103397968 or ENSCSEG00000017404

8. HMR_3561, EC 3.1.1.13
   cholesterol-ester-11-eico + H2O -> cholesterol + cis-gondoic acid + H+  (lysosome)
   Genes: cel.2 or LOC103389307 or lipf or LOC103397968 or ENSCSEG00000017404

9. HMR_3585, EC 3.1.1.13
   cholesterol-ester-12,15,18,21-tetracosa + H2O -> 12,15,18,21-tetracosatetraenoic acid + cholesterol + H+  (lysosome)
   Genes: cel.2 or LOC103389307 or lipf or LOC103397968 or ENSCSEG00000017404

10. HMR_3583, EC 3.1.1.13
   cholesterol-ester-13,16,19-doco + H2O -> 13,16,19-docosatrienoic acid + cholesterol + H+  (lysosome)
   Genes: cel.2 or LOC103389307 or lipf or LOC103397968 or ENSCSEG00000017404

11. HMR_3595, EC 3.1.1.13
   cholesterol-ester-13,16-docosa + H2O -> (13Z,16Z)-docosadienoic acid + cholesterol + H+  (lysosome)
   Genes: cel.2 or LOC103389307 or lipf or LOC103397968 or ENSCSEG00000017404

12. HMR_3567, EC 3.1.1.13
   cholesterol-ester-13-docose + H2O -> cholesterol + cis-erucic acid + H+  (lysosome)
   Genes: cel.2 or LOC103389307 or lipf or LOC103397968 or ENSCSEG00000017404

13. HMR_3560, EC 3.1.1.13
   cholesterol-ester-13-eicose + H2O -> (13Z)-eicosenoic acid + cholesterol + H+  (lysosome)
   Genes: cel.2 or LOC103389307 or lipf or LOC103397968 or ENSCSEG00000017404

14. HMR_3553, EC 3.1.1.13
   cholesterol-ester-13-octade + H2O -> (13Z)-octadecenoic acid + cholesterol + H+  (lysosome)
   Genes: cel.2 or LOC103389307 or lipf or LOC103397968 or ENSCSEG00000017404

15. HMR_3571, EC 3.1.1.13
   cholesterol-ester-15-tetra + H2O -> cholesterol + H+ + nervonic acid  (lysosome)
   Genes: cel.2 or LOC103389307 or lipf or LOC103397968 or ENSCSEG00000017404

16. HMR_3581, EC 3.1.1.13
   cholesterol-ester-4,7,10,13,16,19-doco + H2O -> cholesterol + DHA + H+  (lysosome)
   Genes: cel.2 or LOC103389307 or lipf or LOC103397968 or ENSCSEG00000017404

17. HMR_3593, EC 3.1.1.13
   cholesterol-ester-4,7,10,13,16-docosa + H2O -> (4Z,7Z,10Z,13Z,16Z)-DPA + cholesterol + H+  (lysosome)
   Genes: cel.2 or LOC103389307 or lipf or LOC103397968 or ENSCSEG00000017404

18. HMR_3577, EC 3.1.1.13
   cholesterol-ester-5,8,11,14,17-eico + H2O -> cholesterol + EPA + H+  (lysosome)
   Genes: cel.2 or LOC103389307 or lipf or LOC103397968 or ENSCSEG00000017404

19. HMR_3564, EC 3.1.1.13
   cholesterol-ester-5,8,11-eico + H2O -> cholesterol + H+ + mead acid  (lysosome)
   Genes: cel.2 or LOC103389307 or lipf or LOC103397968 or ENSCSEG00000017404

20. HMR_3543, EC 3.1.1.13
   cholesterol-ester-5-tetra + H2O -> cholesterol + H+ + physeteric acid  (lysosome)
   Genes: cel.2 or LOC103389307 or lipf or LOC103397968 or ENSCSEG00000017404

21. HMR_3580, EC 3.1.1.13
   cholesterol-ester-6,9,12,15,18,21-tetra + H2O -> (6Z,9Z,12Z,15Z,18Z,21Z)-THA + cholesterol + H+  (lysosome)
   Genes: cel.2 or LOC103389307 or lipf or LOC103397968 or ENSCSEG00000017404

22. HMR_3592, EC 3.1.1.13
   cholesterol-ester-6,9,12,15,18-tetraco + H2O -> (6Z,9Z,12Z,15Z,18Z)-TPA + cholesterol + H+  (lysosome)
   Genes: cel.2 or LOC103389307 or lipf or LOC103397968 or ENSCSEG00000017404

23. HMR_3575, EC 3.1.1.13
   cholesterol-ester-6,9,12,15-octa + H2O -> cholesterol + H+ + stearidonic acid  (lysosome)
   Genes: cel.2 or LOC103389307 or lipf or LOC103397968 or ENSCSEG00000017404

24. HMR_3557, EC 3.1.1.13
   cholesterol-ester-6,9-octa + H2O -> (6Z,9Z)-octadecadienoic acid + cholesterol + H+  (lysosome)
   Genes: cel.2 or LOC103389307 or lipf or LOC103397968 or ENSCSEG00000017404

25. HMR_3578, EC 3.1.1.13
   cholesterol-ester-7,10,13,16,19-docosa + H2O -> cholesterol + DPA + H+  (lysosome)
   Genes: cel.2 or LOC103389307 or lipf or LOC103397968 or ENSCSEG00000017404

26. HMR_3590, EC 3.1.1.13
   cholesterol-ester-7,10,13,16-docosa + H2O -> adrenic acid + cholesterol + H+  (lysosome)
   Genes: cel.2 or LOC103389307 or lipf or LOC103397968 or ENSCSEG00000017404

27. HMR_3546, EC 3.1.1.13
   cholesterol-ester-7-hexa + H2O -> 7-palmitoleic acid + cholesterol + H+  (lysosome)
   Genes: cel.2 or LOC103389307 or lipf or LOC103397968 or ENSCSEG00000017404

28. HMR_3556, EC 3.1.1.13
   cholesterol-ester-7-octade + H2O -> (7Z)-octadecenoic acid + cholesterol + H+  (lysosome)
   Genes: cel.2 or LOC103389307 or lipf or LOC103397968 or ENSCSEG00000017404

29. HMR_3542, EC 3.1.1.13
   cholesterol-ester-7-tetrade + H2O -> (7Z)-tetradecenoic acid + cholesterol + H+  (lysosome)
   Genes: cel.2 or LOC103389307 or lipf or LOC103397968 or ENSCSEG00000017404

30. HMR_3576, EC 3.1.1.13
   cholesterol-ester-8,11,14,17-eico + H2O -> cholesterol + H+ + omega-3-arachidonic acid  (lysosome)
   Genes: cel.2 or LOC103389307 or lipf or LOC103397968 or ENSCSEG00000017404

31. HMR_3563, EC 3.1.1.13
   cholesterol-ester-8,11-eico + H2O -> 8,11-eicosadienoic acid + cholesterol + H+  (lysosome)
   Genes: cel.2 or LOC103389307 or lipf or LOC103397968 or ENSCSEG00000017404

32. HMR_3579, EC 3.1.1.13
   cholesterol-ester-9,12,15,18,21-tetra + H2O -> (9Z,12Z,15Z,18Z,21Z)-TPA + cholesterol + H+  (lysosome)
   Genes: cel.2 or LOC103389307 or lipf or LOC103397968 or ENSCSEG00000017404

33. HMR_3591, EC 3.1.1.13
   cholesterol-ester-9,12,15,18-tetraco + H2O -> (9Z,12Z,15Z,18Z)-TTA + cholesterol + H+  (lysosome)
   Genes: cel.2 or LOC103389307 or lipf or LOC103397968 or ENSCSEG00000017404

34. HMR_3562, EC 3.1.1.13
   cholesterol-ester-9-eicose + H2O -> 9-eicosenoic acid + cholesterol + H+  (lysosome)
   Genes: cel.2 or LOC103389307 or lipf or LOC103397968 or ENSCSEG00000017404

35. HMR_3550, EC 3.1.1.13
   cholesterol-ester-9-heptade + H2O -> 9-heptadecylenic acid + cholesterol + H+  (lysosome)
   Genes: cel.2 or LOC103389307 or lipf or LOC103397968 or ENSCSEG00000017404

36. HMR_3555, EC 3.1.1.13
   cholesterol-ester-9-octa + H2O -> cholesterol + elaidate + H+  (lysosome)
   Genes: cel.2 or LOC103389307 or lipf or LOC103397968 or ENSCSEG00000017404

37. HMR_3541, EC 3.1.1.13
   cholesterol-ester-9-tetrade + H2O -> (9E)-tetradecenoic acid + cholesterol + H+  (lysosome)
   Genes: cel.2 or LOC103389307 or lipf or LOC103397968 or ENSCSEG00000017404

38. HMR_3589, EC 3.1.1.13
   cholesterol-ester-arach + H2O -> arachidonate + cholesterol + H+  (lysosome)
   Genes: cel.2 or LOC103389307 or lipf or LOC103397968 or ENSCSEG00000017404
   Evidence: PMID 11230747, 8112342

39. HMR_3554, EC 3.1.1.13
   cholesterol-ester-cis-vac + H2O -> cholesterol + cis-vaccenic acid + H+  (lysosome)
   Genes: cel.2 or LOC103389307 or lipf or LOC103397968 or ENSCSEG00000017404

40. HMR_3588, EC 3.1.1.13
   cholesterol-ester-dihomo-gamma + H2O -> cholesterol + dihomo-gamma-linolenate + H+  (lysosome)
   Genes: cel.2 or LOC103389307 or lipf or LOC103397968 or ENSCSEG00000017404

41. HMR_3566, EC 3.1.1.13
   cholesterol-ester-docosa + H2O -> behenic acid + cholesterol + H+  (lysosome)
   Genes: cel.2 or LOC103389307 or lipf or LOC103397968 or ENSCSEG00000017404

42. HMR_3559, EC 3.1.1.13
   cholesterol-ester-eico + H2O -> cholesterol + eicosanoate + H+  (lysosome)
   Genes: cel.2 or LOC103389307 or lipf or LOC103397968 or ENSCSEG00000017404

43. HMR_3587, EC 3.1.1.13
   cholesterol-ester-gamma-lin + H2O -> cholesterol + gamma-linolenate + H+  (lysosome)
   Genes: cel.2 or LOC103389307 or lipf or LOC103397968 or ENSCSEG00000017404

44. HMR_3565, EC 3.1.1.13
   cholesterol-ester-heneico + H2O -> cholesterol + H+ + henicosanoic acid  (lysosome)
   Genes: cel.2 or LOC103389307 or lipf or LOC103397968 or ENSCSEG00000017404

45. HMR_3548, EC 3.1.1.13
   cholesterol-ester-hepta + H2O -> cholesterol + H+ + margaric acid  (lysosome)
   Genes: cel.2 or LOC103389307 or lipf or LOC103397968 or ENSCSEG00000017404

46. HMR_3572, EC 3.1.1.13
   cholesterol-ester-hexacosa + H2O -> cerotic acid + cholesterol + H+  (lysosome)
   Genes: cel.2 or LOC103389307 or lipf or LOC103397968 or ENSCSEG00000017404

47. HMR_3573, EC 3.1.1.13
   cholesterol-ester-hexecose + H2O -> cholesterol + H+ + ximenic acid  (lysosome)
   Genes: cel.2 or LOC103389307 or lipf or LOC103397968 or ENSCSEG00000017404

48. HMR_3538, EC 3.1.1.13
   cholesterol-ester-laur + H2O -> cholesterol + H+ + lauric acid  (lysosome)
   Genes: cel.2 or LOC103389307 or lipf or LOC103397968 or ENSCSEG00000017404

49. HMR_3586, EC 3.1.1.13
   cholesterol-ester-lin + H2O -> cholesterol + H+ + linoleate  (lysosome)
   Genes: cel.2 or LOC103389307 or lipf or LOC103397968 or ENSCSEG00000017404
   Evidence: PMID 11230747, 8112342

50. HMR_3574, EC 3.1.1.13
   cholesterol-ester-linolen + H2O -> cholesterol + H+ + linolenate  (lysosome)
   Genes: cel.2 or LOC103389307 or lipf or LOC103397968 or ENSCSEG00000017404

51. HMR_3540, EC 3.1.1.13
   cholesterol-ester-myrist + H2O -> cholesterol + H+ + myristic acid  (lysosome)
   Genes: cel.2 or LOC103389307 or lipf or LOC103397968 or ENSCSEG00000017404

52. HMR_3622
   cholesterol-ester plasma pool <-> 0.0001 cholesterol-ester-10,13,16,19-docosa + 0.0001 cholesterol-ester-10,13,16-docosa + 0.0001 cholesterol-ester-10-hepta + 0.0001 cholesterol-ester-11,14,17-eico + 0.0001 cholesterol-ester-11,14-eicosa + 0.0001 cholesterol-ester-11-docose + 0.0001 cholesterol-ester-11-eico + 0.0001 cholesterol-ester-12,15,18,21-tetracosa + 0.0001 cholesterol-ester-13,16,19-doco + 0.0001 cholesterol-ester-13,16-docosa + 0.0001 cholesterol-ester-13-docose + 0.0001 cholesterol-ester-13-eicose + 0.0001 cholesterol-ester-13-octade + 0.0001 cholesterol-ester-15-tetra + 0.0041 cholesterol-ester-4,7,10,13,16,19-doco + 0.0001 cholesterol-ester-4,7,10,13,16-docosa + 0.0071 cholesterol-ester-5,8,11,14,17-eico + 0.0001 cholesterol-ester-5,8,11-eico + 0.0001 cholesterol-ester-5-tetra + 0.0001 cholesterol-ester-6,9,12,15,18,21-tetra + 0.0001 cholesterol-ester-6,9,12,15,18-tetraco + 0.0001 cholesterol-ester-6,9,12,15-octa + 0.0001 cholesterol-ester-6,9-octa + 0.0001 cholesterol-ester-7,10,13,16,19-docosa + 0.0001 cholesterol-ester-7,10,13,16-docosa + 0.0406 cholesterol-ester-7-hexa + 0.0001 cholesterol-ester-7-octade + 0.0001 cholesterol-ester-7-tetrade + 0.0001 cholesterol-ester-8,11,14,17-eico + 0.0001 cholesterol-ester-8,11-eico + 0.0001 cholesterol-ester-9,12,15,18,21-tetra + 0.0001 cholesterol-ester-9,12,15,18-tetraco + 0.0001 cholesterol-ester-9-eicose + 0.0001 cholesterol-ester-9-heptade + 0.0001 cholesterol-ester-9-octa + 0.0001 cholesterol-ester-9-tetrade + 0.0518 cholesterol-ester-arach + 0.0001 cholesterol-ester-cis-vac + 0.005 cholesterol-ester-dihomo-gamma + 0.0001 cholesterol-ester-docosa + 0.0001 cholesterol-ester-eico + 0.0001 cholesterol-ester-gamma-lin + 0.0001 cholesterol-ester-heneico + 0.0001 cholesterol-ester-hepta + 0.0001 cholesterol-ester-hexacosa + 0.0001 cholesterol-ester-hexecose + 0.0001 cholesterol-ester-laur + 0.5254 cholesterol-ester-lin + 0.0061 cholesterol-ester-linolen + 0.0081 cholesterol-ester-myrist + 0.0001 cholesterol-ester-nanode + 0.1958 cholesterol-ester-ol + 0.138 cholesterol-ester-palm + 0.0001 cholesterol-ester-palmn + 0.0001 cholesterol-ester-penta + 0.0132 cholesterol-ester-stea + 0.0001 cholesterol-ester-tetraco + 0.0001 cholesterol-ester-trico + 0.0001 cholesterol-ester-tridec  (endoplasmic reticulum)

53. HMR_3730, EC 3.1.1.13
   cholesterol-ester-10,13,16,19-docosa + H2O -> 10,13,16,19-docosatetraenoic acid + cholesterol + H+  (endoplasmic reticulum)
   Genes: cel.2 or LOC103389307 or lipf or LOC103397968 or ENSCSEG00000017404

54. Acyl Coenzyme A:Cholesterol O-Acyltransferase, EC 2.3.1.26
   cholesterol + lauroyl-CoA -> cholesterol-ester-laur + CoA  (endoplasmic reticulum)
   Genes: LOC103386401 or soat1

55. Steryl-Ester Acylhydrolase, EC 3.1.1.13
   cholesterol-ester-laur + H2O -> cholesterol + H+ + lauric acid  (endoplasmic reticulum)
   Genes: cel.2 or LOC103389307 or lipf or LOC103397968 or ENSCSEG00000017404

56. Acyl Coenzyme A:Cholesterol O-Acyltransferase, EC 2.3.1.26
   cholesterol + tridecanoyl-CoA -> cholesterol-ester-tridec + CoA  (endoplasmic reticulum)
   Genes: LOC103386401 or soat1

57. Steryl-Ester Acylhydrolase, EC 3.1.1.13
   cholesterol-ester-tridec + H2O -> cholesterol + H+ + tridecylic acid  (endoplasmic reticulum)
   Genes: cel.2 or LOC103389307 or lipf or LOC103397968 or ENSCSEG00000017404

58. Acyl Coenzyme A:Cholesterol O-Acyltransferase, EC 2.3.1.26
   cholesterol + myristoyl-CoA -> cholesterol-ester-myrist + CoA  (endoplasmic reticulum)
   Genes: LOC103386401 or soat1

59. Steryl-Ester Acylhydrolase, EC 3.1.1.13
   cholesterol-ester-myrist + H2O -> cholesterol + H+ + myristic acid  (endoplasmic reticulum)
   Genes: cel.2 or LOC103389307 or lipf or LOC103397968 or ENSCSEG00000017404

60. Acyl Coenzyme A:Cholesterol O-Acyltransferase, EC 2.3.1.26
   (9E)-tetradecenoyl-CoA + cholesterol -> cholesterol-ester-9-tetrade + CoA  (endoplasmic reticulum)
   Genes: LOC103386401 or soat1

61. Steryl-Ester Acylhydrolase, EC 3.1.1.13
   cholesterol-ester-9-tetrade + H2O -> (9E)-tetradecenoic acid + cholesterol + H+  (endoplasmic reticulum)
   Genes: cel.2 or LOC103389307 or lipf or LOC103397968 or ENSCSEG00000017404

62. Acyl Coenzyme A:Cholesterol O-Acyltransferase, EC 2.3.1.26
   (7Z)-tetradecenoyl-CoA + cholesterol -> cholesterol-ester-7-tetrade + CoA  (endoplasmic reticulum)
   Genes: LOC103386401 or soat1

63. Steryl-Ester Acylhydrolase, EC 3.1.1.13
   cholesterol-ester-7-tetrade + H2O -> (7Z)-tetradecenoic acid + cholesterol + H+  (endoplasmic reticulum)
   Genes: cel.2 or LOC103389307 or lipf or LOC103397968 or ENSCSEG00000017404

64. Acyl Coenzyme A:Cholesterol O-Acyltransferase, EC 2.3.1.26
   5-tetradecenoyl-CoA + cholesterol -> cholesterol-ester-5-tetra + CoA  (endoplasmic reticulum)
   Genes: LOC103386401 or soat1

65. Steryl-Ester Acylhydrolase, EC 3.1.1.13
   cholesterol-ester-5-tetra + H2O -> cholesterol + H+ + physeteric acid  (endoplasmic reticulum)
   Genes: cel.2 or LOC103389307 or lipf or LOC103397968 or ENSCSEG00000017404

66. Acyl Coenzyme A:Cholesterol O-Acyltransferase, EC 2.3.1.26
   cholesterol + pentadecanoyl-CoA -> cholesterol-ester-penta + CoA  (endoplasmic reticulum)
   Genes: LOC103386401 or soat1

67. Steryl-Ester Acylhydrolase, EC 3.1.1.13
   cholesterol-ester-penta + H2O -> cholesterol + H+ + pentadecylic acid  (endoplasmic reticulum)
   Genes: cel.2 or LOC103389307 or lipf or LOC103397968 or ENSCSEG00000017404

68. HMR_3632, EC 2.3.1.26
   cholesterol + palmitoyl-CoA -> cholesterol-ester-palm + CoA  (endoplasmic reticulum)
   Genes: LOC103386401 or soat1
   Evidence: PMID 2760547, 7822296, 9242919

69. HMR_3691, EC 3.1.1.13
   cholesterol-ester-palm + H2O -> cholesterol + H+ + palmitate  (endoplasmic reticulum)
   Genes: cel.2 or LOC103389307 or lipf or LOC103397968 or ENSCSEG00000017404
   Evidence: PMID 11230747, 8112342

70. Acyl Coenzyme A:Cholesterol O-Acyltransferase, EC 2.3.1.26
   7-hexadecenoyl-CoA + cholesterol -> cholesterol-ester-7-hexa + CoA  (endoplasmic reticulum)
   Genes: LOC103386401 or soat1

71. Steryl-Ester Acylhydrolase, EC 3.1.1.13
   cholesterol-ester-7-hexa + H2O -> 7-palmitoleic acid + cholesterol + H+  (endoplasmic reticulum)
   Genes: cel.2 or LOC103389307 or lipf or LOC103397968 or ENSCSEG00000017404

72. HMR_3634, EC 2.3.1.26
   cholesterol + palmitoleoyl-CoA -> cholesterol-ester-palmn + CoA  (endoplasmic reticulum)
   Genes: LOC103386401 or soat1
   Evidence: PMID 2760547, 7822296, 9242919

73. HMR_3693, EC 3.1.1.13
   cholesterol-ester-palmn + H2O -> cholesterol + H+ + palmitolate  (endoplasmic reticulum)
   Genes: cel.2 or LOC103389307 or lipf or LOC103397968 or ENSCSEG00000017404
   Evidence: PMID 11230747, 8112342

74. Acyl Coenzyme A:Cholesterol O-Acyltransferase, EC 2.3.1.26
   cholesterol + heptadecanoyl-CoA -> cholesterol-ester-hepta + CoA  (endoplasmic reticulum)
   Genes: LOC103386401 or soat1

75. Steryl-Ester Acylhydrolase, EC 3.1.1.13
   cholesterol-ester-hepta + H2O -> cholesterol + H+ + margaric acid  (endoplasmic reticulum)
   Genes: cel.2 or LOC103389307 or lipf or LOC103397968 or ENSCSEG00000017404

76. Acyl Coenzyme A:Cholesterol O-Acyltransferase, EC 2.3.1.26
   (10Z)-heptadecenoyl-CoA + cholesterol -> cholesterol-ester-10-hepta + CoA  (endoplasmic reticulum)
   Genes: LOC103386401 or soat1

77. Steryl-Ester Acylhydrolase, EC 3.1.1.13
   cholesterol-ester-10-hepta + H2O -> (10Z)-heptadecenoic acid + cholesterol + H+  (endoplasmic reticulum)
   Genes: cel.2 or LOC103389307 or lipf or LOC103397968 or ENSCSEG00000017404

78. Acyl Coenzyme A:Cholesterol O-Acyltransferase, EC 2.3.1.26
   9-heptadecenoyl-CoA + cholesterol -> cholesterol-ester-9-heptade + CoA  (endoplasmic reticulum)
   Genes: LOC103386401 or soat1

79. Steryl-Ester Acylhydrolase, EC 3.1.1.13
   cholesterol-ester-9-heptade + H2O -> 9-heptadecylenic acid + cholesterol + H+  (endoplasmic reticulum)
   Genes: cel.2 or LOC103389307 or lipf or LOC103397968 or ENSCSEG00000017404

80. HMR_3638, EC 2.3.1.26
   cholesterol + stearoyl-CoA -> cholesterol-ester-stea + CoA  (endoplasmic reticulum)
   Genes: LOC103386401 or soat1
   Evidence: PMID 2760547, 7822296, 9242919

81. HMR_3697, EC 3.1.1.13
   cholesterol-ester-stea + H2O -> cholesterol + H+ + stearate  (endoplasmic reticulum)
   Genes: cel.2 or LOC103389307 or lipf or LOC103397968 or ENSCSEG00000017404
   Evidence: PMID 11230747, 8112342

82. Acyl Coenzyme A:Cholesterol O-Acyltransferase, EC 2.3.1.26
   (13Z)-octadecenoyl-CoA + cholesterol -> cholesterol-ester-13-octade + CoA  (endoplasmic reticulum)
   Genes: LOC103386401 or soat1